A KEGG organism pathway
Organism: Desulfosporosinus meridiei (Prokaryotes > Bacteria > Clostridia > Desulfosporosinus)
Projected from a reference pathway through KEGG orthologs, so not all of it need apply to this organism.

[Reaction sequence 1 (genes listed for only part of it)]
1) Pyruvate + Thiamin diphosphate => 2-(alpha-Hydroxyethyl)thiamine diphosphate. Reaction R00014. No gene is listed for this step.
2) 2-(alpha-Hydroxyethyl)thiamine diphosphate + Enzyme N6-(lipoyl)lysine => [Dihydrolipoyllysine-residue acetyltransferase] S-acetyldihydrolipoyllysine + Thiamin diphosphate. Reaction R03270. No gene is listed for this step.
3) [Dihydrolipoyllysine-residue acetyltransferase] S-acetyldihydrolipoyllysine <=> Acetyl-CoA + Enzyme N6-(dihydrolipoyl)lysine. Reaction R02569. No gene is listed for this step.
* Alternative to steps 1-3: Pyruvate => Acetyl-CoA. Pyruvate + CoA + NAD+ <=> Acetyl-CoA + CO2 + NADH + H+ (R00209, EC 1.2.1.104). Catalysed by dihydrolipoyl dehydrogenase: Desmer_1926, Desmer_3859. Alternatively: 2 Reduced ferredoxin + Acetyl-CoA + CO2 + 2 H+ <=> 2 Oxidized ferredoxin + Pyruvate + CoA (R01196, EC 1.2.7.1, 1.2.7.11). Catalysed by 2-oxoglutarate/2-oxoacid ferredoxin oxidoreductase subunit alpha: Desmer_3163; 2-oxoglutarate/2-oxoacid ferredoxin oxidoreductase subunit beta: Desmer_3162; pyruvate-ferredoxin/flavodoxin oxidoreductase: Desmer_0023, Desmer_3574. Alternatively: Pyruvate + CoA + Oxidized flavodoxin <=> Acetyl-CoA + CO2 + Reduced flavodoxin (R10866, EC 1.2.8.1). Catalysed by pyruvate-ferredoxin/flavodoxin oxidoreductase: Desmer_0023, Desmer_3574.
4) Enzyme N6-(dihydrolipoyl)lysine <=> Enzyme N6-(lipoyl)lysine. Enzyme N6-(dihydrolipoyl)lysine + NAD+ <=> Enzyme N6-(lipoyl)lysine + NADH + H+ (R07618, EC 1.8.1.4). Catalysed by dihydrolipoyl dehydrogenase: Desmer_1926, Desmer_3859.

[Reaction sequence 2]
1) Acetyl-CoA <=> Acetyl phosphate. Acetyl-CoA + Orthophosphate <=> CoA + Acetyl phosphate (R00230, EC 2.3.1.8). Catalysed by phosphate acetyltransferase: Desmer_2970; putative phosphotransacetylase: Desmer_3820.
2) Acetyl phosphate <=> Acetate. ATP + Acetate <=> ADP + Acetyl phosphate (R00315, EC 2.7.2.1). Catalysed by acetate kinase: Desmer_3753.

[Further reactions]
* Pyruvate <=> Phosphoenolpyruvate. ATP + Pyruvate + Orthophosphate <=> AMP + Phosphoenolpyruvate + Diphosphate (R00206, EC 2.7.9.1). Catalysed by pyruvate, orthophosphate dikinase: Desmer_3978.
* Phosphoenolpyruvate => Pyruvate. ATP + Pyruvate <=> ADP + Phosphoenolpyruvate (R00200, EC 2.7.1.40). Catalysed by pyruvate kinase: Desmer_2066, Desmer_2483.
* Acetate <=> Acetyl adenylate. ATP + Acetate <=> Diphosphate + Acetyl adenylate (R00316, EC 6.2.1.1). Catalysed by acetyl-CoA synthetase: Desmer_1965, Desmer_3158.
* Acetyl adenylate <=> Acetyl-CoA. Acetyl adenylate + CoA <=> AMP + Acetyl-CoA (R00236, EC 6.2.1.1). Catalysed by acetyl-CoA synthetase: Desmer_1965, Desmer_3158.
* Acetyl-CoA => Acetoacetyl-CoA. 2 Acetyl-CoA <=> CoA + Acetoacetyl-CoA (R00238, EC 2.3.1.9). Catalysed by acetyl-CoA C-acetyltransferase: Desmer_0860, Desmer_3025, Desmer_3226.
* Acetyl-CoA => (R)-2-Hydroxybutane-1,2,4-tricarboxylate. Acetyl-CoA + H2O + 2-Oxoglutarate <=> (R)-2-Hydroxybutane-1,2,4-tricarboxylate + CoA (R00271, EC 2.3.3.14). Catalysed by homocitrate synthase NifV: Desmer_3032, Desmer_4010.
* (S)-Malate <=> Pyruvate. (S)-Malate + NAD+ <=> Pyruvate + CO2 + NADH + H+ (R00214, EC 1.1.1.38). Catalysed by malate dehydrogenase (oxaloacetate-decarboxylating): Desmer_0198.
* Pyruvate => Oxaloacetate. ATP + Pyruvate + HCO3- <=> ADP + Orthophosphate + Oxaloacetate (R00344, EC 6.4.1.1). Catalysed by pyruvate carboxylase: Desmer_3229.
* Acetyl-CoA => Malonyl-CoA. ATP + Acetyl-CoA + HCO3- <=> ADP + Orthophosphate + Malonyl-CoA (R00742, EC 6.4.1.2). Catalysed by acetyl-CoA carboxylase, biotin carboxylase subunit: Desmer_1022; acetyl-CoA carboxylase carboxyl transferase subunit alpha: Desmer_2856; acetyl-CoA carboxylase carboxyl transferase subunit beta: Desmer_2857.
* Acetyl-CoA <=> Acetate. Acetyl-CoA + Propanoate <=> Acetate + Propanoyl-CoA (R00928, EC 2.8.3.1). Catalysed by propionate CoA-transferase: Desmer_1798.
* Acetyl-CoA => alpha-Isopropylmalate. alpha-Isopropylmalate + CoA <=> Acetyl-CoA + 3-Methyl-2-oxobutanoic acid + H2O (R01213, EC 2.3.3.13). Catalysed by 2-isopropylmalate synthase: Desmer_2794, Desmer_3629, Desmer_4199.
* (R)-Lactate => Pyruvate. (R)-Lactate + Acceptor <=> Pyruvate + Reduced acceptor (R00297, EC 1.1.99.6). Catalysed by D-lactate dehydrogenase: Desmer_1415, Desmer_2910.
* (R)-Lactate => Pyruvate. (R)-Lactate + 2 NAD+ + 2 Reduced ferredoxin <=> Pyruvate + 2 NADH + 2 Oxidized ferredoxin (R13049, EC 1.1.1.436). Catalysed by lactate dehydrogenase (NAD+,ferredoxin) subunit LctD: Desmer_3556; lactate dehydrogenase (NAD+,ferredoxin) subunit LctC: Desmer_3555; lactate dehydrogenase (NAD+,ferredoxin) subunit LctB: Desmer_3554.
* Oxaloacetate <=> Phosphoenolpyruvate. ATP + Oxaloacetate <=> ADP + Phosphoenolpyruvate + CO2 (R00341, EC 4.1.1.49). Catalysed by phosphoenolpyruvate carboxykinase (ATP): Desmer_1239.
* Phosphoenolpyruvate => Pyruvate. Nucleoside triphosphate + Pyruvate <=> NDP + Phosphoenolpyruvate (R02320, EC 2.7.1.40). Catalysed by pyruvate kinase: Desmer_2066, Desmer_2483.
* Oxaloacetate => Pyruvate. Oxaloacetate + 2 Sodium cation <=> Pyruvate + CO2 + 2 Sodium cation (R12212, EC 7.2.4.2). Catalysed by oxaloacetate decarboxylase (Na+ extruding) subunit alpha: Desmer_1021.
* (S)-Malate <=> Fumarate. (S)-Malate <=> Fumarate + H2O (R01082, EC 4.2.1.2). Catalysed by fumarate hydratase subunit alpha: Desmer_4247; fumarate hydratase subunit beta: Desmer_4246.
* (S)-Lactate <=> (R)-Lactate (R01450, EC 5.1.2.1). Catalysed by lactate racemase: Desmer_0789.
* (S)-Lactate => Pyruvate. (S)-Lactate + 2 NAD+ + 2 Reduced ferredoxin <=> Pyruvate + 2 NADH + 2 Oxidized ferredoxin (R13050, EC 1.1.1.436). Catalysed by lactate dehydrogenase (NAD+,ferredoxin) subunit LctD: Desmer_3556; lactate dehydrogenase (NAD+,ferredoxin) subunit LctC: Desmer_3555; lactate dehydrogenase (NAD+,ferredoxin) subunit LctB: Desmer_3554.
* Acetaldehyde <=> Acetyl-CoA. Acetaldehyde + CoA + NAD+ <=> Acetyl-CoA + NADH + H+ (R00228, EC 1.2.1.10). Catalysed by acetaldehyde dehydrogenase (acetylating): Desmer_1603, Desmer_1753, Desmer_4378, Desmer_4390.
* Ethanol <=> Acetaldehyde. Ethanol + NAD+ <=> Acetaldehyde + NADH + H+ (R00754, EC 1.1.1.1). Catalysed by S-(hydroxymethyl)glutathione dehydrogenase / alcohol dehydrogenase: Desmer_1335; alcohol dehydrogenase: Desmer_1187, Desmer_2450.
* (R)-S-Lactoylglutathione => (R)-Lactate. (R)-S-Lactoylglutathione + H2O <=> Glutathione + (R)-Lactate (R01736, EC 3.1.2.6). Catalysed by hydroxyacylglutathione hydrolase: Desmer_0948.
* (R)-S-Lactoylglutathione <=> Methylglyoxal. (R)-S-Lactoylglutathione <=> Glutathione + Methylglyoxal (R02530, EC 4.4.1.5). Catalysed by lactoylglutathione lyase: Desmer_0609, Desmer_1970, Desmer_3180.

Name of this pathway: Pyruvate metabolism - Desulfosporosinus meridiei
KEGG pathway dmi00620
Class: Metabolism > Carbohydrate metabolism

[Modules complete in this genome]
* Phosphate acetyltransferase-acetate kinase pathway, acetyl-CoA => acetate (M00579)
* Pyruvate oxidation, pyruvate => acetyl-CoA (M00307)
